L-methionine degradation II

Organism: Oryza sativa japonica
Source: OryzaCyc PMN 17 (computationally predicted pathway/genome database)

Reaction steps:
1. L-methionine => methanethiol + (Z)-2-aminobutenoate + H+ (RXN-14301)
   no enzyme is linked to this step in the database
2. (Z)-2-aminobutenoate => 2-iminobutanoate (RXN-15121; spontaneous)
3. 2-iminobutanoate + H2O => 2-oxobutanoate + ammonium (EC 3.5.99.10; RXN-15123; spontaneous)

Identifier: PWY-701
Pathway class: L-methionine Degradation
References: PMID 17914603, 17030798, 16511092, 1953661, 19797936

Summary:
Supporting evidence for this pathway in Oryza sativa Japonica Group: Enzyme(s) that catalyzes one or more of the key reactions in this pathway were predicted in Oryza sativa Japonica Group. Summary from MetaCyc: L-methionine can be catabolized by several possible pathways. One of these pathways is a single reaction in which L-methionine is simultaneously deaminated and dethiomethylated to 2-oxobutanoate, catalyzed by EC 4.4.1.11. Methionine γ-lyase (MGL) is widely distributed in bacteria, especially in Pseudomonas spp., and is also found in archaea [PMID 17914603], fungi [PMID 5370277, 11928962, 19048340] and plants [PMID 17030798]. Bacteria, archaea, plants and protozoans produce an intracellular enzyme, while fungi produce an extracellular version. Crystal structures have been reported from Pseudomonas putida [PMID 8440, 17289792], Citrobacter freundii [PMID 16511092], Trichomonas vaginalis [PMID 1953661], and Entamoeba histolytica [PMID 17012806, 18678935]. The pathway has been characterized in Pseudomonas putida [PMID 6742420, 3309561, 3657560], and has also been observed in Arabidopsis thaliana, the first such report from plants [PMID 17030798]. The MGL enzyme, which is not produced by mammals, has been used in cancer therapy, depriving L-methionine from cancer cells, which become methionine dependent and eventually follow apoptosis due to methionine limitation [PMID 8242623, 14585259, 20146062, 25250324]. The enzyme demonstrated antitumour efficacy in a number of methionine-dependent cancer cell lines including lung cancer, colon cancer, kidney cancer, brain cancer, prostate cancer, melanoma and fibrosarcoma [PMID 9056489, 10473100, 10825143, 10770644, 12768189]. A fusion protein of MGL linked to annexin-V has been used successfully [PMID 19797936].
